A KEGG organism pathway
Organism: Pseudomonas lalucatii (Prokaryotes > Bacteria > other Gammaproteobacteria > Pseudomonas)
The steps and any description are KEGG's general ones. This genome's genes are matched to them by orthology.
Only part of this genome's gene assignments is listed here.

## Reactions
Acetyl-CoA <=> Acetoacetyl-CoA. 2 Acetyl-CoA <=> CoA + Acetoacetyl-CoA (R00238, EC 2.3.1.9). Catalysed by acetyl-CoA C-acetyltransferase: I0D68_15225.
Succinate semialdehyde => Succinate. Succinate semialdehyde + NAD+ + H2O <=> Succinate + NADH + H+ (R00713, EC 1.2.1.16). Catalysed by succinate-semialdehyde dehydrogenase / glutarate-semialdehyde dehydrogenase: I0D68_15010.
Succinate semialdehyde => Succinate. Succinate semialdehyde + NADP+ + H2O <=> Succinate + NADPH + H+ (R00714, EC 1.2.1.16, 1.2.1.79). Catalysed by succinate-semialdehyde dehydrogenase / glutarate-semialdehyde dehydrogenase: I0D68_15010.
Succinate <=> Fumarate. Quinone + Succinate <=> Hydroquinone + Fumarate (R02164, EC 1.3.5.1). Catalysed by succinate dehydrogenase flavoprotein subunit: I0D68_21060; succinate dehydrogenase iron-sulfur subunit: I0D68_21055; succinate dehydrogenase cytochrome b subunit: sdhC (I0D68_21070); succinate dehydrogenase membrane anchor subunit: sdhD (I0D68_21065).
Pyruvate => (S)-2-Acetolactate. (S)-2-Acetolactate + CO2 <=> 2 Pyruvate (R00226, EC 2.2.1.6). Catalysed by acetolactate synthase I/III small subunit: ilvN (I0D68_05530).
Butanal => Butanoyl-CoA. Butanal + CoA + NAD+ <=> Butanoyl-CoA + NADH + H+ (R01172, EC 1.2.1.10). Catalysed by acetaldehyde dehydrogenase: I0D68_15110.
Butanoyl-CoA => Crotonoyl-CoA. Butanoyl-CoA + FAD <=> FADH2 + Crotonoyl-CoA (R01175, EC 1.3.8.1). Catalysed by butyryl-CoA dehydrogenase: I0D68_20370.
Crotonoyl-CoA <=> (S)-3-Hydroxybutanoyl-CoA. (S)-3-Hydroxybutanoyl-CoA <=> Crotonoyl-CoA + H2O (R03026, EC 4.2.1.17). Catalysed by enoyl-CoA hydratase: I0D68_15300, I0D68_20325.
(R)-3-Hydroxybutanoyl-CoA <=> Crotonoyl-CoA. (R)-3-Hydroxybutanoyl-CoA <=> Crotonoyl-CoA + H2O (R03027, EC 4.2.1.55). Catalysed by 3-hydroxybutyryl-CoA dehydratase: I0D68_16240.
Glutaconyl-1-CoA => Crotonoyl-CoA. Glutaconyl-1-CoA <=> Crotonoyl-CoA + CO2 (R03028, EC 1.3.8.6, 7.2.4.5). Catalysed by carboxybiotin decarboxylase: I0D68_17610.

This pathway is Butanoate metabolism - Pseudomonas lalucatii.
KEGG pathway plau00650
Class: Metabolism > Carbohydrate metabolism
